Pentose phosphate pathway in Xanthobacter versatilis

Class: Carbohydrate degradation. Proteins placed by automatic annotation (unreviewed entries).

Sub-pathway: D-ribose 5-phosphate from D-ribulose 5-phosphate (non-oxidative stage)
Step 1 of 1: ribose-5-phosphate isomerase (EC 5.3.1.6). Genes: rpiA (Xaut_3221, A7IKA7)
  aldehydo-D-ribose 5-phosphate = D-ribulose 5-phosphate [RHEA:14657]

Sub-pathway: D-ribulose 5-phosphate from D-glucose 6-phosphate (oxidative stage)
Step 1 of 3: glucose-6-phosphate dehydrogenase (NADP(+)) (EC 1.1.1.49); glucose-6-phosphate dehydrogenase [NAD(P)(+)] (EC 1.1.1.363). Genes: zwf (Xaut_1017, A7IE25), zwf (Xaut_1252, A7IEQ8)
  D-glucose 6-phosphate + NADP(+) = 6-phospho-D-glucono-1,5-lactone + NADPH + H(+) [RHEA:15841]
Step 2 of 3: 6-phosphogluconolactonase (EC 3.1.1.31). Genes: pgl (Xaut_1251, A7IEQ7)
  6-phospho-D-glucono-1,5-lactone + H2O = 6-phospho-D-gluconate + H(+) [RHEA:12556]
